Hopanoid biosynthesis in Paraburkholderia ginsengisoli

Class: Secondary metabolite biosynthesis. Proteins placed by automatic annotation (unreviewed entries).

Other members. Genes: shc (I6I06_28030, A0A7T4N7A1)
